# Tyrosine metabolism - Remersonia thermophila
KEGG pathway rthe00350
Organism: Remersonia thermophila (Eukaryotes > Fungi > Ascomycetes > Sordariomycetes)
Projected from a reference pathway through KEGG orthologs, so not all of it need apply to this organism.
Class: Metabolism > Amino acid metabolism

[Tyrosine degradation, tyrosine => homogentisate (module M00044, partly present)]
(1) L-Tyrosine => 3-(4-Hydroxyphenyl)pyruvate. L-Tyrosine + 2-Oxoglutarate <=> 3-(4-Hydroxyphenyl)pyruvate + L-Glutamate (R00734, EC 2.6.1.1, 2.6.1.5, 2.6.1.57, 2.6.1.9). Catalysed by histidinol-phosphate aminotransferase: VTJ83DRAFT_4261 (98125375); aromatic amino acid aminotransferase I / 2-aminoadipate transaminase: VTJ83DRAFT_493 (98126117); aspartate aminotransferase, cytoplasmic: VTJ83DRAFT_5128 (98126338); aspartate aminotransferase, mitochondrial: VTJ83DRAFT_6969 (98128382). Alternatively: L-Tyrosine + H2O + Oxygen <=> 3-(4-Hydroxyphenyl)pyruvate + Ammonia + Hydrogen peroxide (R00729, EC 1.4.3.2). Catalysed by L-amino-acid oxidase: VTJ83DRAFT_4075 (98125168).
(2) 3-(4-Hydroxyphenyl)pyruvate => Homogentisate. Reaction R02521. No gene is listed for this step.
(3) Homogentisate => 4-Maleylacetoacetate. Homogentisate + Oxygen <=> 4-Maleylacetoacetate (R02519, EC 1.13.11.5). Catalysed by homogentisate 1,2-dioxygenase: VTJ83DRAFT_5382 (98126620).
(4) 4-Maleylacetoacetate => 4-Fumarylacetoacetate. Reaction R03181. No gene is listed for this step.
(5) 4-Fumarylacetoacetate => Acetoacetate + Fumarate. Acetoacetate + Fumarate <=> 4-Fumarylacetoacetate + H2O (R01364, EC 3.7.1.2). Catalysed by fumarylacetoacetase: VTJ83DRAFT_5358 (98126593).

[Further reactions]
  L-Tyrosine => 3,4-Dihydroxy-L-phenylalanine. L-Tyrosine + Oxygen <=> 3,4-Dihydroxy-L-phenylalanine + H2O (R00731, EC 1.14.18.1). Catalysed by tyrosinase: VTJ83DRAFT_2707 (98123651), VTJ83DRAFT_3350 (98124363), VTJ83DRAFT_3678 (98124726), VTJ83DRAFT_5304 (98126534), VTJ83DRAFT_5319 (98126550), VTJ83DRAFT_6023 (98127333), VTJ83DRAFT_6038 (98127349), VTJ83DRAFT_7436 (98128902), VTJ83DRAFT_7589 (98129071).
  5,6-Dihydroxyindole => Indole-5,6-quinone. 2 5,6-Dihydroxyindole + Oxygen <=> 2 Indole-5,6-quinone + 2 H2O (R04884, EC 1.14.18.1). Catalysed by tyrosinase: VTJ83DRAFT_2707, VTJ83DRAFT_3350, VTJ83DRAFT_3678, VTJ83DRAFT_5304, VTJ83DRAFT_5319, VTJ83DRAFT_6023, VTJ83DRAFT_6038, VTJ83DRAFT_7436, VTJ83DRAFT_7589.
  Tyramine => 4-Hydroxyphenylacetaldehyde. Tyramine + H2O + Oxygen <=> 4-Hydroxyphenylacetaldehyde + Ammonia + Hydrogen peroxide (R02382, EC 1.4.3.21). Catalysed by primary-amine oxidase: VTJ83DRAFT_3140 (98124130).
  3-Fumarylpyruvate => Pyruvate + Fumarate. 3-Fumarylpyruvate + H2O <=> Fumarate + Pyruvate (R01085, EC 3.7.1.5). Catalysed by acylpyruvate hydrolase: VTJ83DRAFT_286 (98123820).
  L-Tyrosine => Dopaquinone. 3,4-Dihydroxy-L-phenylalanine + L-Tyrosine + Oxygen <=> Dopaquinone + 3,4-Dihydroxy-L-phenylalanine + H2O (R02078, EC 1.14.18.1). Catalysed by tyrosinase: VTJ83DRAFT_2707, VTJ83DRAFT_3350, VTJ83DRAFT_3678, VTJ83DRAFT_5304, VTJ83DRAFT_5319, VTJ83DRAFT_6023, VTJ83DRAFT_6038, VTJ83DRAFT_7436, VTJ83DRAFT_7589.
  2,4-Dihydroxyhept-2-enedioate => Succinate semialdehyde. Succinate semialdehyde + Pyruvate <=> 2,4-Dihydroxyhept-2-enedioate (R01647, EC 4.1.2.52). Catalysed by 4-hydroxy-2-oxoheptanedioate aldolase: VTJ83DRAFT_2175 (98123060).
  Succinate semialdehyde => Succinate. Succinate semialdehyde + NAD+ + H2O <=> Succinate + NADH + H+ (R00713, EC 1.2.1.16). Catalysed by succinate-semialdehyde dehydrogenase / glutarate-semialdehyde dehydrogenase: VTJ83DRAFT_220 (98123088).
  Succinate semialdehyde => Succinate. Succinate semialdehyde + NADP+ + H2O <=> Succinate + NADPH + H+ (R00714, EC 1.2.1.16, 1.2.1.79). Catalysed by succinate-semialdehyde dehydrogenase / glutarate-semialdehyde dehydrogenase: VTJ83DRAFT_220.
  Dopamine => 3,4-Dihydroxyphenylacetaldehyde. Dopamine + H2O + Oxygen <=> 3,4-Dihydroxyphenylacetaldehyde + Ammonia + Hydrogen peroxide (R04300, EC 1.4.3.21). Catalysed by primary-amine oxidase: VTJ83DRAFT_3140.
  3,4-Dihydroxyphenylethyleneglycol <=> 3,4-Dihydroxymandelaldehyde. 3,4-Dihydroxyphenylethyleneglycol + NAD+ <=> 3,4-Dihydroxymandelaldehyde + NADH + H+ (R04880, EC 1.1.1.1). Catalysed by S-(hydroxymethyl)glutathione dehydrogenase / alcohol dehydrogenase: VTJ83DRAFT_7291 (98128741); alcohol dehydrogenase, propanol-preferring: VTJ83DRAFT_6614 (98127989).
